Regulon: BnaC05g24890D targets
Species: Brassica napus
Database: PlantRegMap
Method: promoter motif matches that lie in conserved elements or pass the FunTFBS conservation filter

Targets with a functional binding site (FunTFBS) (8):
BnaA03g31250D, BnaA04g19000D, BnaA07g26340D, BnaA09g44650D, BnaAnng08600D, BnaC03g20000D, BnaC04g43080D, BnaCnng47030D
